NAD(+) biosynthesis in Chitiniphilus eburneus

Class: Cofactor biosynthesis. Proteins placed by automatic annotation (unreviewed entries).

Sub-pathway: NAD(+) from deamido-NAD(+) (L-Gln route)
Step 1 of 1: NAD(+) synthase (glutamine-hydrolyzing) (EC 6.3.5.1). Genes: nadE (FAZ21_07725, A0A4U0Q1E9)
  deamido-NAD(+) + L-glutamine + ATP + H2O = L-glutamate + AMP + diphosphate + NAD(+) + H(+) [RHEA:24384]

Sub-pathway: iminoaspartate from L-aspartate (oxidase route)
Step 1 of 1: L-aspartate oxidase (EC 1.4.3.16). Genes: nadB (FAZ21_16235, A0A4U0PKM2)
  L-aspartate + O2 = iminosuccinate + H2O2 [RHEA:25876]

Sub-pathway: nicotinate D-ribonucleotide from nicotinate
Step 1 of 1: nicotinate phosphoribosyltransferase (EC 6.3.4.21). Genes: pncB (FAZ21_02585, A0A4U0QCM2)
  5-phospho-alpha-D-ribose 1-diphosphate + nicotinate + ATP + H2O = nicotinate beta-D-ribonucleotide + ADP + phosphate + diphosphate [RHEA:36163]

Sub-pathway: nicotinate D-ribonucleotide from quinolinate
Step 1 of 1: nicotinate-nucleotide diphosphorylase (carboxylating) (EC 2.4.2.19). Genes: FAZ21_13940 (A0A4U0PSQ7)
  nicotinate beta-D-ribonucleotide + CO2 + diphosphate = quinolinate + 5-phospho-alpha-D-ribose 1-diphosphate + 2 H(+) [RHEA:12733]

Not placed at a step:
Other members. Genes: nadA (FAZ21_00390, A0A4U0QBN9)
